Organism: Pedobacter jejuensis. Proteins placed by automatic annotation (unreviewed entries).

Sub-pathway: L-tryptophan from chorismate
Step 3 of 5: phosphoribosylanthranilate isomerase (EC 5.3.1.24). Genes: trpF (D7004_14015, A0A3N0BSI0)
  N-(5-phospho-beta-D-ribosyl)anthranilate = 1-(2-carboxyphenylamino)-1-deoxy-D-ribulose 5-phosphate [RHEA:21540]
Step 4 of 5: indole-3-glycerol-phosphate synthase (EC 4.1.1.48). Genes: trpC (D7004_19480, A0A3N0BLH1)
  1-(2-carboxyphenylamino)-1-deoxy-D-ribulose 5-phosphate + H(+) = (1S,2R)-1-C-(indol-3-yl)glycerol 3-phosphate + CO2 + H2O [RHEA:23476]
Step 5 of 5: tryptophan synthase (EC 4.2.1.20). Genes: trpB (D7004_14020, A0A3N0BRX3), trpA (D7004_14025, A0A3N0BRY1)
  (1S,2R)-1-C-(indol-3-yl)glycerol 3-phosphate + L-serine = D-glyceraldehyde 3-phosphate + L-tryptophan + H2O [RHEA:10532]

Pathway: L-tryptophan biosynthesis (amino-acid biosynthesis) in Pedobacter jejuensis.
